# Biotin metabolism - Pseudomonas piscis
KEGG pathway ppii00780
Organism: Pseudomonas piscis (Prokaryotes > Bacteria > other Gammaproteobacteria > Pseudomonas)
Derived from the reference map by orthology, which does not show that the pathway is active here.
Class: Metabolism > Metabolism of cofactors and vitamins

## Biotin biosynthesis, pimeloyl-ACP/CoA => biotin (module M00123, complete in this genome)
Step 1: Pimeloyl-[acyl-carrier protein] => 8-Amino-7-oxononanoate. Pimeloyl-[acyl-carrier protein] + L-Alanine <=> 8-Amino-7-oxononanoate + Acyl-carrier protein + CO2 (R10124, EC 2.3.1.47). Catalysed by 8-amino-7-oxononanoate synthase: bioF (QL104_28790).
Step 2: New starting compound: Pimeloyl-CoA => 8-Amino-7-oxononanoate. Pimeloyl-CoA + L-Alanine <=> 8-Amino-7-oxononanoate + CoA + CO2 (R03210, EC 2.3.1.47). Catalysed by 8-amino-7-oxononanoate synthase: bioF.
Step 3: 8-Amino-7-oxononanoate => 7,8-Diaminononanoate. S-Adenosyl-L-methionine + 8-Amino-7-oxononanoate <=> S-Adenosyl-4-methylthio-2-oxobutanoate + 7,8-Diaminononanoate (R03231, EC 2.6.1.62). Catalysed by adenosylmethionine---8-amino-7-oxononanoate aminotransferase: QL104_29355.
Step 4: 7,8-Diaminononanoate => Dethiobiotin. ATP + 7,8-Diaminononanoate + CO2 <=> ADP + Orthophosphate + Dethiobiotin (R03182, EC 6.3.3.3). Catalysed by dethiobiotin synthetase: bioD (QL104_28775).
Step 5: Dethiobiotin => Biotin. Dethiobiotin + Sulfur donor + 2 S-Adenosyl-L-methionine + 2 e- + 2 H+ <=> Biotin + 2 L-Methionine + 2 5'-Deoxyadenosine (R01078, EC 2.8.1.6). Catalysed by biotin synthase: bioB (QL104_28795).

## Pimeloyl-ACP biosynthesis, BioC-BioH pathway, malonyl-ACP => pimeloyl-ACP (module M00572, partly present)
Step 1: Malonyl-[acyl-carrier protein] => Malonyl-[acp] methyl ester. S-Adenosyl-L-methionine + Malonyl-[acyl-carrier protein] <=> S-Adenosyl-L-homocysteine + Malonyl-[acp] methyl ester (R09543, EC 2.1.1.197). Catalysed by malonyl-CoA O-methyltransferase: bioC (QL104_28780).
Step 2: Malonyl-[acp] methyl ester => 3-Ketoglutaryl-[acp] methyl ester. Malonyl-[acp] methyl ester + Malonyl-[acyl-carrier protein] <=> 3-Ketoglutaryl-[acp] methyl ester + CO2 + Acyl-carrier protein (R10115, EC 2.3.1.179, 2.3.1.41). Catalysed by 3-oxoacyl-[acyl-carrier-protein] synthase I: fabB (QL104_09055), QL104_15600, QL104_02365; 3-oxoacyl-[acyl-carrier-protein] synthase II: fabF (QL104_09440), fabF (QL104_18230), QL104_02350.
Step 3: 3-Ketoglutaryl-[acp] methyl ester => 3-Hydroxyglutaryl-[acp] methyl ester. 3-Ketoglutaryl-[acp] methyl ester + NADPH + H+ <=> 3-Hydroxyglutaryl-[acp] methyl ester + NADP+ (R10116, EC 1.1.1.100). Catalysed by 3-oxoacyl-[acyl-carrier protein] reductase: QL104_03515, fabG (QL104_09430), QL104_09705, QL104_11255, fabG (QL104_14490), QL104_14655, QL104_14930, QL104_15930, QL104_24730, QL104_27515, fabG (QL104_02355).
Step 4: 3-Hydroxyglutaryl-[acp] methyl ester => Enoylglutaryl-[acp] methyl ester. 3-Hydroxyglutaryl-[acp] methyl ester <=> Enoylglutaryl-[acp] methyl ester + H2O (R10117, EC 4.2.1.59). Catalysed by 3-hydroxyacyl-[acyl-carrier-protein] dehydratase: fabZ (QL104_05900).
Step 5: Enoylglutaryl-[acp] methyl ester => Glutaryl-[acp] methyl ester. Reaction R10118. No gene is listed for this step.
Step 6: Glutaryl-[acp] methyl ester => 3-Ketopimeloyl-[acp] methyl ester. Glutaryl-[acp] methyl ester + Malonyl-[acyl-carrier protein] <=> 3-Ketopimeloyl-[acp] methyl ester + CO2 + Acyl-carrier protein (R10119, EC 2.3.1.179, 2.3.1.41). Catalysed by 3-oxoacyl-[acyl-carrier-protein] synthase I: fabB, QL104_15600, QL104_02365; 3-oxoacyl-[acyl-carrier-protein] synthase II: fabF, QL104_02350.
Step 7: 3-Ketopimeloyl-[acp] methyl ester => 3-Hydroxypimeloyl-[acp] methyl ester. 3-Ketopimeloyl-[acp] methyl ester + NADPH + H+ <=> 3-Hydroxypimeloyl-[acp] methyl ester + NADP+ (R10120, EC 1.1.1.100). Catalysed by 3-oxoacyl-[acyl-carrier protein] reductase: QL104_03515, fabG, QL104_09705, QL104_11255, QL104_14655, QL104_14930, QL104_15930, QL104_24730, QL104_27515.
Step 8: 3-Hydroxypimeloyl-[acp] methyl ester => Enoylpimeloyl-[acp] methyl ester. 3-Hydroxypimeloyl-[acp] methyl ester <=> Enoylpimeloyl-[acp] methyl ester + H2O (R10121, EC 4.2.1.59). Catalysed by 3-hydroxyacyl-[acyl-carrier-protein] dehydratase: fabZ.
Step 9: Enoylpimeloyl-[acp] methyl ester => Pimeloyl-[acyl-carrier protein] methyl ester. Reaction R10122. No gene is listed for this step.
Step 10: Pimeloyl-[acyl-carrier protein] methyl ester => Pimeloyl-[acyl-carrier protein]. Pimeloyl-[acyl-carrier protein] methyl ester + H2O <=> Pimeloyl-[acyl-carrier protein] + Methanol (R09725, EC 3.1.1.85). Catalysed by pimeloyl-[acyl-carrier protein] methyl ester esterase: QL104_28785.

## Further reactions
  8-Amino-7-(carboxyamino)nonanoate => Dethiobiotin. 8-Amino-7-(carboxyamino)nonanoate + ATP <=> Dethiobiotin + ADP + Orthophosphate (R12934, EC 6.3.3.3). Catalysed by dethiobiotin synthetase: bioD.
  Biotin => Biotinyl-5'-AMP. ATP + Biotin <=> Diphosphate + Biotinyl-5'-AMP (R01074, EC 6.3.4.15). Catalysed by BirA family transcriptional regulator, biotin operon repressor / biotin---[acetyl-CoA-carboxylase] ligase: birA (QL104_28380).
  Biotinyl-5'-AMP => Holo-[carboxylase]. Biotinyl-5'-AMP + Apo-[carboxylase] <=> AMP + Holo-[carboxylase] (R05145, EC 6.3.4.15). Catalysed by BirA family transcriptional regulator, biotin operon repressor / biotin---[acetyl-CoA-carboxylase] ligase: birA.
  Biotin sulfoxide => Biotin. Biotin sulfoxide + NADPH + H+ <=> Biotin + NADP+ + H2O (R10127, EC 1.-.-.-). Catalysed by biotin/methionine sulfoxide reductase: QL104_02675.

## Modules complete in this genome
  Biotin biosynthesis, pimeloyl-ACP/CoA => biotin (M00123)
